Organism: Humulus lupulus
Source: HopCyc enzyme list, placed on PMN pathways by enzyme name (computationally predicted pathway/genome database)

Reaction steps:
1. (7,8-dihydropterin-6-yl)methyl diphosphate + 4-aminobenzoate => 7,8-dihydropteroate + diphosphate (EC 2.5.1.15)
   enzyme: dihydropteroate synthase, encoded by 001215F.G16
2. L-glutamate + 7,8-dihydropteroate + ATP => H+ + 7,8-dihydrofolate monoglutamate + phosphate + ADP (EC 6.3.2.12)
   enzyme: dihydrofolate synthetase, encoded by 000692F.G11, 003220F.G6
3. a 7,8-dihydrofolate + NADPH + H+ => a tetrahydrofolate + NADP+ (EC 1.5.1.3)
   enzyme: dihydrofolate reductase, encoded by 000623F.G13, 000026F.G113, 000241F.G1, 002249F.G7

Genes (7): 001215F.G16, 000692F.G11, 003220F.G6, 000623F.G13, 000026F.G113, 000241F.G1, 002249F.G7

This is the pathway tetrahydrofolate biosynthesis I

Identifier: PWY-6614
Synonyms: folic acid biosynthesis I; folate biosynthesis I; THF biosynthesis I
Pathway class: Folate Biosynthesis
Linked pathways: 5,6,7,8-tetrahydrofolate -> folate polyglutamylation; (7,8-dihydropterin-6-yl)methyl diphosphate -> 6-hydroxymethyl-dihydropterin diphosphate biosynthesis I; 4-aminobenzoate -> 4-aminobenzoate biosynthesis; a tetrahydrofolate -> folate polyglutamylation
Evidence in the reference record: experimental

Summary (from the reference record of this pathway):
General Background Tetrahydrofolate (vitamin B9) and its derivatives, commonly termed folates, are essential cofactors that facilitate the transfer of one-carbon units from donor molecules into important biosynthetic pathways leading to methionine, purine, and pyrimidine biosynthesis. Folates also mediate the interconversion of serine and glycine, play a role in histidine catabolism [PMID 11001804], and in plants are also involved in photorespiration, amino acid metabolism and chloroplastic protein biosynthesis [PMID 11960743] [PMID 12644692]. Folates are abundant in green leaves, and folic acid was initially isolated from a large amount (four tons) of spinach leaves. The name folate is derived from the Latin folium (leaf) [PMID 3067148]. Folates are modified by the addition of glutamate moieties conjugated one to another via a series of γ-glutamyl links to form an oligo-γ-glutamyl tail. The polyglutamylated forms are usually preferred by the enzymes that use folates since the turnover rate of those compounds is markedly increased [PMID 9190084]. In addition, in eukaryotic cells the glutamylated forms of folate facilitate the retention of the vitamin within the cell and its subcellular compartments [PMID 1916088]. The product of this pathway, tetrahydropteroyl mono-L-glutamate (tetrahydropteroylmonoglutamate, H4PteGlu1, THF), is merely the parent structure of this large family of coenzymes. Members of the family differ in the oxidation state of the pteridine ring, the character of the one-carbon substituent at the N5 and N10 positions (see folate transformations I), and the number of conjugated glutamate residues (see folate polyglutamylation). About This Pathway This pathway for the de novo biosynthesis of folates is found in bacteria, fungi, and plants. Folates are tripartite molecules and are made up of a pterin, 4-aminobenzoate and L-glutamate moieties. The first two are synthesized from GTP and chorismate, respectively (see pathway 6-hydroxymethyl-dihydropterin diphosphate biosynthesis I for the biosynthesis of the former). The consecutive action of the FolK, FolP, FolC, and FolA enzymes finally produces the final product, tetrahydropteroyl mono-L-glutamate [PMID 12039964]. In plants the pterin moiety is formed from GTP in the cytosol, which couples to pABA (synthesized in plastids) in mitochondria followed by subsequent glutamylation and reduction steps which may take place in cytosol, mitochondria and plastids [PMID 11960743, 11752472]. The recent discovery that folylpolyglutamate synthases are present in cytosol, mitochondria and plastids with each of them encoded by a different gene in Arabidopsis thaliana [PMID 11752472] points to the fact that at least parts of the pathway can be carried out independently in those compartments. In addition to the de novo pathway, many organisms also possess salvage pathways that are used to re-synthesize tetrahydrofolate from breakdown products of folates in the cell, such as 5 or 10-formyl-tetrahydrofolate. About Folates In Animals While plants and many microorganisms can synthesize folate coenzymes by the de novo synthesis pathway, vertebrates are absolutely dependent on nutritional sources, making folate a vitamin. Food folates exist mainly as N5-methyl-tetrahydropteroyl mono-L-glutamate (5-methyl-H4PteGlun) and 10-formyl-tetrahydrofolate mono-L-glutamate (formyl-H4PteGlun) [PMID 405403]. Polyglutamyl folates are hydrolyzed to folylmonoglutamates by γ-glutamyl hydrolase, and metabolized within the enterocyte into 5-methyl-H4PteGlu1. This monoglutamyl folate coenzyme is the plasma form of the vitamin [PMID 13906633, 2736319], and is transported to peripheral tissues where it is demethylated by the vitamin B12-dependent folylpolyglutamate γ-glutamyl hydrolase to monoglutamyl tetrahydrofolate (H4PteGlu1). Insufficient supply of the vitamin in vertebrates leads to anemia in adults, and has been shown to cause neural tube malformation in human embryos [PMID 11744531]. In addition, folate defficiency has been linked to a number of other birth defects, several types of cancer, dementia, affective disorders, Down's syndrom, and serious conditions affecting pregnancy outcome (for a review, see [PMID 11001804]).
